2-deoxy-D-ribose 1-phosphate degradation in Paenibacillus popilliae ATCC 14706

Class: Carbohydrate degradation. Proteins placed by automatic annotation (unreviewed entries).

Sub-pathway: D-glyceraldehyde 3-phosphate and acetaldehyde from 2-deoxy-alpha-D-ribose 1-phosphate
Step 2 of 2: deoxyribose-phosphate aldolase (EC 4.1.2.4). Genes: deoC (PPOP_0940, M9LZ90)
  2-deoxy-D-ribose 5-phosphate = D-glyceraldehyde 3-phosphate + acetaldehyde [RHEA:12821]
